One subsystem of EMBL GEMs Bradyrhizobium valentinum LmjM3, a genome-scale metabolic model of Bradyrhizobium valentinum LmjM3: 74 reactions and 82 genes.
The model file names no subsystems; reactions are grouped by the subsystem or pathway that their identifiers have in BiGG, VMH, KEGG or MetaCyc, so a group may be only a fragment of its pathway.

reaction | equation | compartment | EC | gene rule | PMID
4 aminobenzoate extracellular to cytosol | 4-Aminobenzoate [extracellular space] <-> 4-Aminobenzoate [cytosol] | several | - | - | -
Adenosine transport in via proton symport | Adenosine [extracellular space] + H+ [extracellular space] -> Adenosine [cytosol] + H+ [cytosol] | several | - | WP_057852441.1 | -
L-alanine transport via ABC system | ATP [cytosol] + H2O [cytosol] + L-Alanine [extracellular space] -> ADP [cytosol] + L-Alanine [cytosol] + H+ [cytosol] + Phosphate [cytosol] | several | - | WP_057853065.1 and WP_057853066.1 and WP_057853067.1 and WP_057853115.1 and WP_057855542.1 | -
Butanesulfonate transport via ABC system | ATP [cytosol] + H2O [cytosol] + Butanesulfonate [extracellular space] -> ADP [cytosol] + H+ [cytosol] + Phosphate [cytosol] + Butanesulfonate [cytosol] | several | - | WP_057852174.1 and WP_057855601.1 and WP_082646326.1 | -
Calcium transport inout via proton antiporter | Calcium [cytosol] + H+ [extracellular space] <-> H+ [cytosol] + Calcium [extracellular space] | several | - | WP_057851896.1 | -
Cadminum transport out via antiport | Cadmium [cytosol] + H+ [extracellular space] + Potassium [extracellular space] -> H+ [cytosol] + Potassium [cytosol] + Cadmium [extracellular space] | several | - | WP_057849363.1 | -
Choline sulfate transport in via ABC system | ATP [cytosol] + H2O [cytosol] + Choline sulfate [extracellular space] -> ADP [cytosol] + H+ [cytosol] + Phosphate [cytosol] + Choline sulfate [cytosol] | several | - | - | -
Citrate transport in via Ni complex | Citrate [extracellular space] + H+ [extracellular space] + Nickel [extracellular space] -> Citrate [cytosol] + H+ [cytosol] + Nickel [cytosol] | several | - | - | -
Cobalt (Co+2) transport via diffusion (extracellular to cytoplasm) | Co2+ [cytosol] <-> Co2+ [extracellular space] | several | - | WP_057849930.1 | -
Chromate transport out via proton antiport | H+ [extracellular space] + Chromate [cytosol] -> H+ [cytosol] + Chromate [extracellular space] | several | - | - | -
Cytidine transport in via proton symport | Cytidine [extracellular space] + H+ [extracellular space] -> Cytidine [cytosol] + H+ [cytosol] | several | - | WP_057852441.1 | -
Diacetyl transport out via proton antiport | H+ [extracellular space] + Diacetyl [cytosol] -> H+ [cytosol] + Diacetyl [extracellular space] | several | - | - | -
Dodecanoate transport via proton symport | Dodecanoate (n-C12:0) [periplasm] + H+ [periplasm] -> Dodecanoate (n-C12:0) [cytosol] + H+ [cytosol] | several | - | WP_057854199.1 | -
Dextrin transport in via proton symport | H+ [extracellular space] + Dextrin [extracellular space] -> H+ [cytosol] + Dextrin [cytosol] | several | - | - | -
Dipeptide transport via ABC system  cgly | ATP [cytosol] + H2O [cytosol] + Cys-Gly [extracellular space] -> ADP [cytosol] + Cys-Gly [cytosol] + H+ [cytosol] + Phosphate [cytosol] | several | - | WP_057848657.1 and WP_057848658.1 and WP_057851727.1 and WP_057852445.1 | -
Ethanesulfonate transport via ABC system | ATP [cytosol] + H2O [cytosol] + Ethanesulfonate [extracellular space] -> ADP [cytosol] + H+ [cytosol] + Phosphate [cytosol] + Ethanesulfonate [cytosol] | several | - | WP_057852174.1 and WP_057855601.1 and WP_082646326.1 | -
Iron (II) transport via ABC system | ATP [cytosol] + H2O [cytosol] + Fe2+ [extracellular space] -> ADP [cytosol] + Fe2+ [cytosol] + H+ [cytosol] + Phosphate [cytosol] | several | - | WP_057854772.1 or (WP_057851216.1 and WP_057855363.1) | -
Iron (III) transport via ABC system | ATP [cytosol] + H2O [cytosol] + Fe3+ [extracellular space] -> ADP [cytosol] + Fe3+ [cytosol] + H+ [cytosol] + Phosphate [cytosol] | several | 3.6.3.30 | WP_057851216.1 and WP_057855363.1 | -
Iron  III  dicitrate transport via ABC system | ATP [cytosol] + H2O [cytosol] + 2 Citrate [extracellular space] + Fe3+ [extracellular space] -> ADP [cytosol] + 2 Citrate [cytosol] + Fe3+ [cytosol] + H+ [cytosol] + Phosphate [cytosol] | several | - | WP_057849156.1 or WP_057849648.1 | -
Folate transport via proton simport | H+ [extracellular space] + Folate [extracellular space] <-> H+ [cytosol] + Folate [cytosol] | several | - | - | -
D-fructose transport via PEP:Pyr PTS | Phosphoenolpyruvate [cytosol] + D-Fructose [extracellular space] -> D-Fructose 1-phosphate [cytosol] + Pyruvate [cytosol] | several | - | WP_028347914.1 | -
Fumarate reversible transport via symport | Fumarate [extracellular space] + H+ [extracellular space] <-> Fumarate [cytosol] + H+ [cytosol] | several | - | WP_057850453.1 | -
Galactarate transport in via proton symport | H+ [extracellular space] + D Galactarate [extracellular space] -> H+ [cytosol] + D Galactarate [cytosol] | several | - | - | -
D-galacturonate transport via proton symport, reversible | D-Galacturonate [extracellular space] + H+ [extracellular space] <-> D-Galacturonate [cytosol] + H+ [cytosol] | several | - | WP_057852378.1 or WP_057853452.1 | -
D-glucose transport via ABC system | ATP [cytosol] + H2O [cytosol] + D-Glucose [extracellular space] -> ADP [cytosol] + D-Glucose [cytosol] + H+ [cytosol] + Phosphate [cytosol] | several | 3.6.3.17 | WP_057849390.1 and WP_057851715.1 and WP_057852297.1 | -
D-glucuronate transport via proton symport, reversible | D-Glucuronate [extracellular space] + H+ [extracellular space] <-> D-Glucuronate [cytosol] + H+ [cytosol] | several | - | WP_057852378.1 or WP_057853452.1 | -
L-glutamate transport via ABC system | ATP [cytosol] + H2O [cytosol] + L-Glutamate [extracellular space] -> ADP [cytosol] + L-Glutamate [cytosol] + H+ [cytosol] + Phosphate [cytosol] | several | 3.6.3.21 | WP_057851771.1 and WP_057855890.1 | -
Glycine transport via ABC system | ATP [cytosol] + H2O [cytosol] + Glycine [periplasm] -> ADP [cytosol] + Glycine [cytosol] + H+ [cytosol] + Phosphate [cytosol] | several | - | WP_057850798.1 and WP_057850799.1 and WP_057850864.1 and WP_057853598.1 | -
Glycine betaine transport via proton symport, reversible | Glycine betaine [extracellular space] + H+ [extracellular space] <-> Glycine betaine [cytosol] + H+ [cytosol] | several | - | - | -
Sn-Glycerol 3-phosphate transport via ABC system | ATP [cytosol] + H2O [cytosol] + Glycerol 3-phosphate [extracellular space] -> ADP [cytosol] + Glycerol 3-phosphate [cytosol] + H+ [cytosol] + Phosphate [cytosol] | several | 3.6.3.20 | (WP_057851801.1 and WP_057851802.1 and WP_057852295.1) or (WP_057850482.1 and WP_057850483.1 and WP_057853486.1 and WP_057855233.1) | -
Hexanesulfonate transport via ABC system | ATP [cytosol] + H2O [cytosol] + Hexanesulfonate [extracellular space] -> ADP [cytosol] + H+ [cytosol] + Phosphate [cytosol] + Hexanesulfonate [cytosol] | several | - | WP_057852174.1 and WP_057855601.1 and WP_082646326.1 | -
L histidine reversible transport via proton symport | H+ [extracellular space] + L-Histidine [extracellular space] <-> H+ [cytosol] + L-Histidine [cytosol] | several | - | WP_057855349.1 | -
L-isoleucine transport via ABC system | ATP [cytosol] + H2O [cytosol] + L-Isoleucine [extracellular space] -> ADP [cytosol] + H+ [cytosol] + L-Isoleucine [cytosol] + Phosphate [cytosol] | several | - | WP_057853065.1 and WP_057853066.1 and WP_057853067.1 and WP_057853115.1 and WP_057855542.1 | -
Isethionate transport via ABC system | ATP [cytosol] + H2O [cytosol] + Isethionate [extracellular space] -> ADP [cytosol] + H+ [cytosol] + Phosphate [cytosol] + Isethionate [cytosol] | several | - | WP_057852174.1 and WP_057855601.1 and WP_082646326.1 | -
Potassium ABC transporter | ATP [cytosol] + H2O [cytosol] + Potassium [extracellular space] -> ADP [cytosol] + H+ [cytosol] + Potassium [cytosol] + Phosphate [cytosol] | several | 3.6.3.12 | WP_057848889.1 and WP_057848890.1 and WP_057848891.1 | -
Lactose transport via ABC system (import) | ATP [cytosol] + H2O [cytosol] + Lactose [extracellular space] -> ADP [cytosol] + H+ [cytosol] + Lactose [cytosol] + Phosphate [cytosol] | several | - | WP_057853581.1 and WP_057854606.1 and WP_057854969.1 | -
L-leucine transport via ABC system | ATP [cytosol] + H2O [cytosol] + L-Leucine [extracellular space] -> ADP [cytosol] + H+ [cytosol] + L-Leucine [cytosol] + Phosphate [cytosol] | several | - | (WP_057848999.1 and WP_057853065.1 and WP_057853066.1 and WP_057853067.1 and WP_057853115.1) or (WP_057853065.1 and WP_057853066.1 and WP_057853067.1 and WP_057853115.1 and WP_057855542.1) | -
L LACt3 | L-Lactate [cytosol] + H+ [extracellular space] -> H+ [cytosol] + L-Lactate [extracellular space] | several | - | WP_057854736.1 | -
L lysine transport out via proton antiport reversible | L-Lysine [cytosol] + H+ [extracellular space] -> H+ [cytosol] + L-Lysine [extracellular space] | several | - | WP_057852037.1 | -
L malate reversible transport via proton symport | H+ [extracellular space] + L-Malate [extracellular space] <-> H+ [cytosol] + L-Malate [cytosol] | several | - | WP_057850453.1 | -
Maltose transport via ABC system | ATP [cytosol] + H2O [cytosol] + Maltose [extracellular space] -> ADP [cytosol] + H+ [cytosol] + Maltose [cytosol] + Phosphate [cytosol] | several | 3.6.3.19 | WP_057849390.1 and WP_057851715.1 and WP_057852297.1 | -
MALTHPabc | ATP [cytosol] + H2O [cytosol] + Maltoheptaose [extracellular space] -> ADP [cytosol] + H+ [cytosol] + Maltoheptaose [cytosol] + Phosphate [cytosol] | several | - | WP_057849390.1 and WP_057851715.1 and WP_057852297.1 | -
Magnesium transport in/out via permease (no H+) | Magnesium [extracellular space] -> Magnesium [cytosol] | several | - | WP_057849930.1 or WP_057850228.1 or WP_057851232.1 | -
Manganese transport in via proton symport | H+ [extracellular space] + Mn2+ [extracellular space] -> H+ [cytosol] + Mn2+ [cytosol] | several | - | WP_057849384.1 or WP_082646468.1 | -
Methanesulfonate transport via ABC system | ATP [cytosol] + H2O [cytosol] + Methanesulfonate [extracellular space] -> ADP [cytosol] + H+ [cytosol] + Methanesulfonate [cytosol] + Phosphate [cytosol] | several | - | WP_057852174.1 and WP_057855601.1 and WP_082646326.1 | -
Sodium proton antiporter (H:NA is 2) | Sodium [cytosol] + 2 H+ [extracellular space] -> 2 H+ [cytosol] + Sodium [extracellular space] | several | - | WP_057853803.1 | -
Nitrate transport in via proton symport | H+ [extracellular space] + Nitrate [extracellular space] -> H+ [cytosol] + Nitrate [cytosol] | several | - | WP_057853807.1 | -
O-antigen unit (O5) translocase | H+ [periplasm] + Undecaprenyl diphosphate galactose-rhamnose-mannose-abequose-acetyl [cytosol] -> H+ [cytosol] + Undecaprenyl diphosphate galactose-rhamnose-mannose-abequose-acetyl [periplasm] | several | - | - | -
O-antigen unit (O5) translocase | Undecaprenyl diphosphate galactose-rhamnose-mannose-abequose-acetyl [periplasm] -> Undecaprenyl diphosphate galactose-rhamnose-mannose-abequose-acetyl [extracellular space] | several | - | - | -
Phosphate transport via ABC system | ATP [cytosol] + H2O [cytosol] + Phosphate [extracellular space] -> ADP [cytosol] + H+ [cytosol] + 2 Phosphate [cytosol] | several | 3.6.3.27 | WP_057853525.1 and WP_057853526.1 and WP_057853527.1 and WP_057853559.1 | -
Phosphate transport in/out via three Na+ symporter | 3 Sodium [extracellular space] + Phosphate [extracellular space] -> 3 Sodium [cytosol] + Phosphate [cytosol] | several | - | WP_057850784.1 | -
Putrescine transport via ABC system | ATP [cytosol] + H2O [cytosol] + Putrescine [extracellular space] -> ADP [cytosol] + H+ [cytosol] + Phosphate [cytosol] + Putrescine [cytosol] | several | 3.6.3.31 | WP_057849919.1 and WP_057851912.1 and WP_057851913.1 and WP_082646109.1 | -
Agmatine/putrescine antiporter (periplasm) | Putrescine [cytosol] + Agmatine [periplasm] <-> Agmatine [cytosol] + Putrescine [periplasm] | several | - | WP_057853509.1 | -
D-ribose transport via ABC system | ATP [cytosol] + H2O [cytosol] + D-Ribose [extracellular space] -> ADP [cytosol] + H+ [cytosol] + Phosphate [cytosol] + D-Ribose [cytosol] | several | 3.6.3.17 | (WP_057849390.1 and WP_057851715.1 and WP_057852297.1) or (WP_057851124.1 and WP_057851125.1 and WP_057851126.1 and WP_057851205.1) | -
SKMt2 | H+ [extracellular space] + Shikimate [extracellular space] <-> H+ [cytosol] + Shikimate [cytosol] | several | - | WP_057850138.1 | -
Sulfate transport in via proton symport | H+ [extracellular space] + Sulfate [extracellular space] -> H+ [cytosol] + Sulfate [cytosol] | several | - | WP_057851722.1 | -
Spermidine transport in via proton symport | H+ [periplasm] + Spermidine [periplasm] -> H+ [cytosol] + Spermidine [cytosol] | several | - | - | -
Sulfur diffusion | Sulfur [extracellular space] <-> Sulfur [cytosol] | several | - | none (spontaneous) | -
Sulfoacetate transport via ABC system | ATP [cytosol] + H2O [cytosol] + Sulfoacetate [extracellular space] -> ADP [cytosol] + H+ [cytosol] + Phosphate [cytosol] + Sulfoacetate [cytosol] | several | - | WP_057852174.1 and WP_057855601.1 and WP_082646326.1 | -
Sulfate transport via ABC system | ATP [cytosol] + H2O [cytosol] + Sulfate [extracellular space] -> ADP [cytosol] + H+ [cytosol] + Phosphate [cytosol] + Sulfate [cytosol] | several | 3.6.3.25 | WP_057852374.1 | -
Tartrate/succinate antiporter | Succinate [cytosol] + L-tartrate [extracellular space] <-> L-tartrate [cytosol] + Succinate [extracellular space] | several | - | - | -
Taurine transport via ABC system | ATP [cytosol] + H2O [cytosol] + Taurine [extracellular space] -> ADP [cytosol] + H+ [cytosol] + Phosphate [cytosol] + Taurine [cytosol] | several | 3.6.3.36 | (WP_057851686.1 and WP_057852174.1 and WP_057855599.1) or (WP_057852174.1 and WP_057855601.1 and WP_082646326.1) | -
Thymidine transport in via proton symport | H+ [extracellular space] + Thymidine [extracellular space] -> H+ [cytosol] + Thymidine [cytosol] | several | - | WP_057852441.1 | -
Trehalose  transport via ABC system | ATP [cytosol] + H2O [cytosol] + Trehalose [extracellular space] -> ADP [cytosol] + H+ [cytosol] + Phosphate [cytosol] + Trehalose [cytosol] | several | - | WP_057849390.1 and WP_057851715.1 and WP_057852297.1 | -
Thiosulfate transport via ABC system | ATP [cytosol] + H2O [cytosol] + Thiosulfate [extracellular space] -> ADP [cytosol] + H+ [cytosol] + Phosphate [cytosol] + Thiosulfate [cytosol] | several | 3.6.3.25 | WP_057852374.1 | -
Tetradecanoate transport via proton symport | H+ [periplasm] + Tetradecanoate (n-C14:0) [periplasm] -> H+ [cytosol] + Tetradecanoate (n-C14:0) [cytosol] | several | - | WP_057854199.1 | -
Urate permease | H+ [extracellular space] + Urate [extracellular space] <-> H+ [cytosol] + Urate [cytosol] | several | - | WP_057851709.1 | -
L-valine transport via ABC system | ATP [cytosol] + H2O [cytosol] + L-Valine [extracellular space] -> ADP [cytosol] + H+ [cytosol] + Phosphate [cytosol] + L-Valine [cytosol] | several | - | WP_057853065.1 and WP_057853066.1 and WP_057853067.1 and WP_057853115.1 and WP_057855542.1 | -
Xanthine transport in via proton symport | H+ [extracellular space] + Xanthine [extracellular space] -> H+ [cytosol] + Xanthine [cytosol] | several | - | WP_057851709.1 | -
Zinc transport out via antiport | Zinc [cytosol] + H+ [extracellular space] + Potassium [extracellular space] -> H+ [cytosol] + Potassium [cytosol] + Zinc [extracellular space] | several | - | WP_057849363.1 | -
Copper transport via ABC system | ATP [cytosol] + H2O [cytosol] + Cu2+ [extracellular space] -> ADP [cytosol] + Cu2+ [cytosol] + H+ [cytosol] + Phosphate [cytosol] | several | 3.6.3.4 | WP_057855680.1 | -
Copper export via ATPase | ATP [cytosol] + Cu2+ [cytosol] + H2O [cytosol] -> ADP [cytosol] + H+ [cytosol] + Phosphate [cytosol] + Cu2+ [extracellular space] | several | 3.6.3.4 | WP_057849067.1 or WP_057849651.1 or WP_057855680.1 | -
Formate transport in via proton symport | Formate [extracellular space] + H+ [extracellular space] -> Formate [cytosol] + H+ [cytosol] | several | - | WP_057855711.1 | -
Formate transport via diffusion | Formate [cytosol] -> Formate [extracellular space] | several | - | WP_057855711.1 | -

Genes: WP_057852441.1, WP_057853509.1, WP_057853065.1, WP_057853066.1, WP_057853067.1, WP_057853115.1, WP_057855542.1, WP_057852174.1, WP_057855601.1, WP_082646326.1, WP_057851896.1, WP_057849363.1, WP_057849930.1, WP_057855680.1, WP_057849067.1, WP_057849651.1, WP_057854199.1, WP_057848657.1, WP_057848658.1, WP_057851727.1, WP_057852445.1, WP_057854772.1, WP_057851216.1, WP_057855363.1, WP_057849156.1, WP_057849648.1, WP_057855711.1, WP_028347914.1, WP_057850453.1, WP_057852378.1, WP_057853452.1, WP_057849390.1, WP_057851715.1, WP_057852297.1, WP_057851771.1, WP_057855890.1, WP_057850798.1, WP_057850799.1, WP_057850864.1, WP_057853598.1, WP_057851801.1, WP_057851802.1, WP_057852295.1, WP_057850482.1, WP_057850483.1, WP_057853486.1, WP_057855233.1, WP_057855349.1, WP_057848889.1, WP_057848890.1, WP_057848891.1, WP_057853581.1, WP_057854606.1, WP_057854969.1, WP_057848999.1, WP_057854736.1, WP_057852037.1, WP_057850228.1, WP_057851232.1, WP_057849384.1, WP_082646468.1, WP_057853803.1, WP_057853807.1, WP_057853525.1, WP_057853526.1, WP_057853527.1, WP_057853559.1, WP_057850784.1, WP_057849919.1, WP_057851912.1, WP_057851913.1, WP_082646109.1, WP_057851124.1, WP_057851125.1, WP_057851126.1, WP_057851205.1, WP_057850138.1, WP_057851722.1, WP_057852374.1, WP_057851686.1, WP_057855599.1, WP_057851709.1

Subsystem: Transport